Carbohydrate-active enzymes of one genome, by CAZy family (locus or protein name [GenBank protein]).
Glycoside Hydrolases (GH) in 11 proteins; GlycosylTransferases (GT) in 17 proteins; Carbohydrate Esterases (CE) in 3 proteins; Carbohydrate-Binding Modules (CBM) in 5 proteins

GH1 (4): A4W77_07015 [UTC07625.1]; A4W77_08230 [UTC07812.1]; A4W77_05600 [UTC07394.1]; A4W77_05245 [UTC07337.1]
GH25 (1): A4W77_07050 [UTC07632.1]
GH29 (1): A4W77_01890 [UTC06805.1]
GH65 (1): A4W77_00220 [UTC06582.1]
GH73 (1): A4W77_07350 [UTC07680.1]
GH73+CBM50+CBM50+CBM50+CBM50+CBM50 (1): A4W77_06545 [UTC07549.1]
GH170 (1): A4W77_03775 [UTC07091.1]
GT2 (9): A4W77_06860 [UTC07599.1]; A4W77_07260 [UTC07664.1]; A4W77_07270 [UTC07666.1]; A4W77_07305 [UTC07672.1]; A4W77_06890 [UTC07605.1]; A4W77_05555 [UTC07385.1]; A4W77_07275 [UTC08052.1]; A4W77_07300 [UTC07671.1]; A4W77_06955 [UTC07616.1]
GT4 (3): A4W77_05445 [UTC07369.1]; A4W77_09255 (fragment) [UTC07975.1]; A4W77_06895 [UTC07606.1]
GT8+GT8 (1): A4W77_00565 [UTC06632.1]
GT28 (1): A4W77_03285 [UTC07012.1]
GT51 (2): A4W77_04435 [UTC07202.1]; A4W77_02705 [UTC06928.1]
GT122 (1): A4W77_06885 [UTC07604.1]
CE4 (1): A4W77_08645 [UTC07875.1]
CE9 (1): A4W77_07360 [UTC07682.1]
CEnc (1): A4W77_00530 [UTC07992.1]
CBM34+GH13 (1): A4W77_00230 [UTC06584.1]
CBM50 (3): A4W77_05190 [UTC07331.1]; A4W77_03925 [UTC07117.1]; A4W77_05230 [UTC07335.1]

This is Latilactobacillus curvatus TMW 1.401.